Target: Vcp
Organism: Mus musculus (translated from human by orthology)
Evidence: text mining, prediction, high-throughput screens or automatic expansion of pathway diagrams; not curated as such by hand
Identifier: Q01853
Protein name: Transitional endoplasmic reticulum ATPase

Text-mined or predicted regulation:
- Src (Proto-oncogene tyrosine-protein kinase Src) acts on Vcp [Sparser; PMID 18706391, 29743287]
- Fyn (Tyrosine-protein kinase Fyn) acts on Vcp [NetworKIN; PMID 17570479]
- Igf1r acts on Vcp [NetworKIN; PMID 17570479]
- Esr1 (Estrogen receptor) induces transcription of Vcp [ExTRI; PMID 24129571]
- Tbp (TATA-box-binding protein) induces transcription of Vcp [ExTRI; PMID 10666281]
- Transcription factors without a cited paper, each regulates transcription of Vcp: Cebpz, Irf3 [ReMap, DoRothEA confidence D]; Ctcf, Ets1, Fos, Hnf4a, Tfap2c [PAZAR, DoRothEA confidence D]; Myc [RegNetwork, TRED, DoRothEA confidence D]; Nfyb [HOCOMOCO, JASPAR, ReMap, DoRothEA confidence C]; Rfx5 [ENCODE-proximal, ReMap, DoRothEA confidence D]; Sp1 [ENCODE-proximal]
- Phosphorylation at Ser326 by Atr [Sparser; PMID 28451587]
- Phosphorylation at Ser457 by Atr [Sparser; PMID 28451587]; Atm [Sparser; PMID 28451587]
- Phosphorylation at Ser459 by Atr [Sparser; PMID 28451587]; Atm [Sparser; PMID 28451587]
- Phosphorylation at Tyr805 by Src [Sparser; PMID 18706391, 29743287]; Sh2d2a [REACH; PMID 15752563]